# Protein biosynthesis > mRNA quality control > Exon Junction complex (EJC) > core components > component CASC3

Organism: Lonicera japonica
Source: MapMan bin assignment (PLAZA 5.0)

Genes assigned to this bin (3):
- Lj5C62G3
- Lj9A506T42
- Lj9C506T18

Identifier: 17.3.1.1.4
Parent bin: Protein biosynthesis > mRNA quality control > Exon Junction complex (EJC) > core components
